# RNA biosynthesis > organelle machinery

Organism: Lupinus albus
Source: MapMan bin assignment (PLAZA 5.0)

RNA biosynthesis > organelle machinery > RNA polymerase activities (38):
Lalb_Chr07g0179971 Lalb_Chr06g0164211 Lalb_Chr08g0241101 Lalb_Chr21g0311311 Lalb_Chr08g0234211 Lalb_Chr09g0335371 Lalb_Chr07g0193511 Lalb_Chr04g0255341 Lalb_Chr03g0039311 Lalb_Chr14g0375371 Lalb_Chr08g0239621 Lalb_Chr13g0291351 Lalb_Chr13g0291331 Lalb_Chr09g0335381 Lalb_Chr17g0341311 Lalb_Chr09g0335361 Lalb_Chr05g0228921 Lalb_Chr02g0150781 Lalb_Chr05g0228301 Lalb_Chr05g0224711 Lalb_Chr01g0014891 Lalb_Chr09g0335411 Lalb_Chr25g0283351 Lalb_Chr04g0255561 Lalb_Chr04g0258321
Lalb_Chr03g0036511 Lalb_Chr07g0194511 Lalb_Chr12g0201281 Lalb_Chr02g0143991 Lalb_Chr05g0228011 Lalb_Chr08g0240101 Lalb_Chr18g0055171 Lalb_Chr04g0264131 Lalb_Chr01g0003461 Lalb_Chr18g0052021 Lalb_Chr11g0069681 Lalb_Chr24g0400941 Lalb_Chr10g0105691

RNA biosynthesis > organelle machinery > transcriptional regulation (42):
Lalb_Chr06g0162071, Lalb_Chr09g0328551, Lalb_Chr03g0040671, Lalb_Chr03g0025671, Lalb_Chr18g0052931, Lalb_Chr04g0250191, Lalb_Chr17g0340801, Lalb_Chr02g0148761, Lalb_Chr18g0051821, Lalb_Chr04g0259611, Lalb_Chr16g0387491, Lalb_Chr05g0222181, Lalb_Chr25g0284751, Lalb_Chr11g0061211, Lalb_Chr08g0233421, Lalb_Chr11g0066581, Lalb_Chr19g0140121, Lalb_Chr12g0210631, Lalb_Chr20g0121141, Lalb_Chr04g0250181, Lalb_Chr11g0068081, Lalb_Chr17g0348161, Lalb_Chr21g0314991, Lalb_Chr18g0051771, Lalb_Chr07g0194461,
Lalb_Chr01g0000711, Lalb_Chr06g0171671, Lalb_Chr11g0064621, Lalb_Chr02g0157831, Lalb_Chr13g0290471, Lalb_Chr13g0303691, Lalb_Chr08g0232861, Lalb_Chr24g0392721, Lalb_Chr13g0303781, Lalb_Chr04g0263881, Lalb_Chr20g0112641, Lalb_Chr12g0196531, Lalb_Chr04g0247971, Lalb_Chr10g0103071, Lalb_Chr08g0232871, Lalb_Chr11g0073211, Lalb_Chr08g0239621

Identifier: 15.6
Parent bin: RNA biosynthesis
Child terms with annotated genes: RNA biosynthesis > organelle machinery > RNA polymerase activities (38); RNA biosynthesis > organelle machinery > transcriptional regulation (42)
